Organism: Pantoea cypripedii. Proteins placed by automatic annotation (unreviewed entries).

Sub-pathway: 7,8-diaminononanoate from 8-amino-7-oxononanoate (SAM route)
Step 1 of 1: adenosylmethionine--8-amino-7-oxononanoate transaminase (EC 2.6.1.62). Genes: bioA (HA50_05860, A0A1X1ESG8)
  (8S)-8-amino-7-oxononanoate + S-adenosyl-L-methionine = S-adenosyl-4-methylsulfanyl-2-oxobutanoate + (7R,8S)-7,8-diammoniononanoate [RHEA:16861]

Sub-pathway: biotin from 7,8-diaminononanoate
Step 1 of 2: dethiobiotin synthase (EC 6.3.3.3). Genes: bioD (HA50_05880, A0A1X1ESD8), bioD (HA50_10020, A0A1X1EUT6)
  (7R,8S)-7,8-diammoniononanoate + CO2 + ATP = (4R,5S)-dethiobiotin + ADP + phosphate + 3 H(+) [RHEA:15805]
Step 2 of 2: biotin synthase (EC 2.8.1.6). Genes: bioB (HA50_05865, A0A1X1ESC3)
  (4R,5S)-dethiobiotin + (sulfur carrier)-SH + 2 reduced [2Fe-2S]-[ferredoxin] + 2 S-adenosyl-L-methionine = (sulfur carrier)-H + biotin + 2 5'-deoxyadenosine + 2 L-methionine + 2 oxidized [2Fe-2S]-[ferredoxin] [RHEA:22060]

Not placed at a step:
Member: enoyl-[acyl-carrier-protein] reductase (NADH) (EC 1.3.1.9). Genes: HA50_10390 (A0A1X1EUQ7)
  a 2,3-saturated acyl-[ACP] + NAD(+) = a (2E)-enoyl-[ACP] + NADH + H(+) [RHEA:10240]
Member: malonyl-[acyl-carrier protein] O-methyltransferase (EC 2.1.1.197). Genes: bioC (HA50_05875, A0A1X1ESB2)
  malonyl-[ACP] + S-adenosyl-L-methionine = malonyl-[ACP] methyl ester + S-adenosyl-L-homocysteine [RHEA:17105]
Member: 8-amino-7-oxononanoate synthase (EC 2.3.1.47). Genes: bioF (HA50_05870, A0A1X1ESA5)
  6-carboxyhexanoyl-[ACP] + L-alanine + H(+) = (8S)-8-amino-7-oxononanoate + holo-[ACP] + CO2 [RHEA:42288]
Member: pimeloyl-[acyl-carrier protein] methyl ester esterase (EC 3.1.1.85). Genes: bioH (HA50_19100, A0A1X1EZ93)
  6-carboxyhexanoyl-[ACP] methyl ester + H2O = 6-carboxyhexanoyl-[ACP] + methanol + H(+) [RHEA:42700]

Pathway: biotin biosynthesis (cofactor biosynthesis) in Pantoea cypripedii.
